Iron-sulfur cluster biosynthesis in Methanofollis liminatans DSM 4140

Class: Cofactor biosynthesis. Proteins placed by automatic annotation (unreviewed entries).

Member: cysteine desulfurase (EC 2.8.1.7). Genes: iscS (Metli_1733, J1L3L2)
  (sulfur carrier)-H + L-cysteine = (sulfur carrier)-SH + L-alanine [RHEA:43892]
